Organism: Monilinia vaccinii-corymbosi. Proteins placed by automatic annotation (unreviewed entries).

Member: pyridoxal 5'-phosphate synthase (glutamine hydrolyzing) (EC 4.3.3.6). Genes: DSL72_000343 (A0A8A3NYN4)
  aldehydo-D-ribose 5-phosphate + D-glyceraldehyde 3-phosphate + L-glutamine = pyridoxal 5'-phosphate + L-glutamate + phosphate + 3 H2O + H(+) [RHEA:31507]

Pathway: pyridoxal 5'-phosphate biosynthesis (cofactor biosynthesis) in Monilinia vaccinii-corymbosi.
